One subsystem of EMBL GEMs Nocardia mikamii NBRC 108933, a genome-scale metabolic model of Nocardia mikamii NBRC 108933: 6 reactions and 7 genes.
The model file names no subsystems; reactions are grouped by the subsystem or pathway that their identifiers have in BiGG, VMH, KEGG or MetaCyc, so a group may be only a fragment of its pathway.

1. 4 Hydroxyphenylpyruvateoxygen oxidoreductase, EC 1.13.11.27
   3-(4-Hydroxyphenyl)pyruvate + O2 => CO2 + Homogentisate  (cytosol)
   Genes: WP_062995976.1

2. Homogentisateoxygen 1 2 oxidoreductase  decyclizing, EC 1.13.11.5
   O2 + Homogentisate => H+ + 4 Maleylacetoacetate  (cytosol)
   Genes: WP_063001145.1

3. Maleylacetoacetate isomerase, EC 5.2.1.2
   4 Maleylacetoacetate => 4 Fumarylacetoacetate  (cytosol)

4. Fumarylacetoacetase, EC 3.7.1.2
   H2O + 4 Fumarylacetoacetate => Acetoacetate + Fumarate + H+  (cytosol)
   Genes: WP_084513241.1

5. 2-hydroxyhepta-2,4-diene-1,7-dioate isomerase
   2-Hydroxyhepta-2-4-dienedioate <=> 2-Oxohept-3-ene-1,7-dioate  (cytosol)
   Genes: WP_063000977.1 or WP_063001553.1

6. 2-oxo-hept-3-ene-1,7-dioate hydratase, EC 4.2.1.-
   H2O + 2-Oxohept-3-ene-1,7-dioate => 2,4-Dihydroxyhept-2-enedioate  (cytosol)
   Genes: WP_030517292.1 or WP_062998040.1

Subsystem: Tyrosine metabolism